Pentose phosphate pathway in Streptococcus ferus

Class: Carbohydrate degradation. Proteins placed by automatic annotation (unreviewed entries).

Sub-pathway: D-ribose 5-phosphate from D-ribulose 5-phosphate (non-oxidative stage)
Step 1 of 1: ribose-5-phosphate isomerase (EC 5.3.1.6). Genes: rpiA (NCTC12278_00803, A0A2X3W3J1)
  aldehydo-D-ribose 5-phosphate = D-ribulose 5-phosphate [RHEA:14657]
